Transport, Inner Membrane in Dactylosporangium aurantiacum NRRL B 8018
Subsystem of EMBL GEMs Dactylosporangium aurantiacum NRRL B 8018, a genome-scale metabolic model of Dactylosporangium aurantiacum NRRL B 8018. It holds 134 reactions and 74 genes.
The model file names no subsystems; reactions are grouped by the subsystem or pathway that their identifiers have in BiGG, VMH, KEGG or MetaCyc, so a group may be only a fragment of its pathway.

- 1,2-Diacyl-sn-glycerol (didodecanoyl, n-C12:0) [periplasm] → 1,2-Diacyl-sn-glycerol (didodecanoyl, n-C12:0) [cytosol]. 1,2 diacylglycerol transport via flipping (periplasm to cytoplasm, n-C12:0), no gene assigned.
- 1,2-Diacyl-sn-glycerol (ditetradecanoyl, n-C14:0) [periplasm] → 1,2-Diacyl-sn-glycerol (ditetradecanoyl, n-C14:0) [cytosol]. 1,2 diacylglycerol transport via flipping (periplasm to cytoplasm, n-C14:0), no gene assigned.
- 1,2-Diacyl-sn-glycerol (ditetradec-7-enoyl, n-C14:1) [periplasm] → 1,2-Diacyl-sn-glycerol (ditetradec-7-enoyl, n-C14:1) [cytosol]. 1,2 diacylglycerol transport via flipping (periplasm to cytoplasm, n-C14:1), no gene assigned.
- 1,2-Diacyl-sn-glycerol (dihexadecanoyl, n-C16:0) [periplasm] → 1,2-Diacyl-sn-glycerol (dihexadecanoyl, n-C16:0) [cytosol]. 1,2 diacylglycerol transport via flipping (periplasm to cytoplasm, n-C16:0), no gene assigned.
- 1,2-Diacyl-sn-glycerol (dihexadec-9-enoyl, n-C16:1) [periplasm] → 1,2-Diacyl-sn-glycerol (dihexadec-9-enoyl, n-C16:1) [cytosol]. 1,2 diacylglycerol transport via flipping (periplasm to cytoplasm, n-C16:1), no gene assigned.
- 1,2-Diacyl-sn-glycerol (dioctadecanoyl, n-C18:0) [periplasm] → 1,2-Diacyl-sn-glycerol (dioctadecanoyl, n-C18:0) [cytosol]. 1,2 diacylglycerol transport via flipping (periplasm to cytoplasm, n-C18:0), no gene assigned.
- 1,2-Diacyl-sn-glycerol (dioctadec-11-enoyl, n-C18:1) [periplasm] → 1,2-Diacyl-sn-glycerol (dioctadec-11-enoyl, n-C18:1) [cytosol]. 1,2 diacylglycerol transport via flipping (periplasm to cytoplasm, n-C18:1), no gene assigned.
- 2-Acyl-sn-glycero-3-phosphoethanolamine (n-C12:0) [periplasm] → 2-Acyl-sn-glycero-3-phosphoethanolamine (n-C12:0) [cytosol]. 2-Acyl-sn-glycero-3-phosphoethanolamine (n-C12:0) transporter via facilitated diffusion (periplasm), no gene assigned.
- 2-Acyl-sn-glycero-3-phosphoethanolamine (n-C14:0) [periplasm] → 2-Acyl-sn-glycero-3-phosphoethanolamine (n-C14:0) [cytosol]. 2-Acyl-sn-glycero-3-phosphoethanolamine (n-C14:0) transporter via facilitated diffusion (periplasm), no gene assigned.
- 2-Acyl-sn-glycero-3-phosphoethanolamine (n-C14:1) [periplasm] → 2-Acyl-sn-glycero-3-phosphoethanolamine (n-C14:1) [cytosol]. 2-Acyl-sn-glycero-3-phosphoethanolamine (n-C14:1) transporter via facilitated diffusion (periplasm), no gene assigned.
- 2-Acyl-sn-glycero-3-phosphoethanolamine (n-C16:0) [periplasm] → 2-Acyl-sn-glycero-3-phosphoethanolamine (n-C16:0) [cytosol]. 2-Acyl-sn-glycero-3-phosphoethanolamine (n-C16:0) transporter via facilitated diffusion (periplasm), no gene assigned.
- 2-Acyl-sn-glycero-3-phosphoethanolamine (n-C16:1) [periplasm] → 2-Acyl-sn-glycero-3-phosphoethanolamine (n-C16:1) [cytosol]. 2-Acyl-sn-glycero-3-phosphoethanolamine (n-C16:1) transporter via facilitated diffusion (periplasm), no gene assigned.
- 2-Acyl-sn-glycero-3-phosphoethanolamine (n-C18:0) [periplasm] → 2-Acyl-sn-glycero-3-phosphoethanolamine (n-C18:0) [cytosol]. 2-Acyl-sn-glycero-3-phosphoethanolamine (n-C18:0) transporter via facilitated diffusion (periplasm), no gene assigned.
- 2-Acyl-sn-glycero-3-phosphoethanolamine (n-C18:1) [periplasm] → 2-Acyl-sn-glycero-3-phosphoethanolamine (n-C18:1) [cytosol]. 2-Acyl-sn-glycero-3-phosphoethanolamine (n-C18:1) transporter via facilitated diffusion (periplasm), no gene assigned.
- 2-Acyl-sn-glycero-3-phosphoglycerol (n-C14:1) [periplasm] → 2-Acyl-sn-glycero-3-phosphoglycerol (n-C14:1) [cytosol]. 2-Acyl-sn-glycero-3-phosphoglycerol (n-C14:1) transporter via facilitated diffusion (periplasm), no gene assigned.
- 2-Acyl-sn-glycero-3-phosphoglycerol (n-C16:0) [periplasm] → 2-Acyl-sn-glycero-3-phosphoglycerol (n-C16:0) [cytosol]. 2-Acyl-sn-glycero-3-phosphoglycerol (n-C16:0) transporter via facilitated diffusion (periplasm), no gene assigned.
- H+ [periplasm] + 2-Dehydro-D-gluconate [periplasm] → H+ [cytosol] + 2-Dehydro-D-gluconate [cytosol]. 2DHGLCNkt tpp, no gene assigned.
- H+ [periplasm] + 3-Methylbutanoic acid [periplasm] → H+ [cytosol] + 3-Methylbutanoic acid [cytosol]. H+/Isovalerate symport (periplasm), encoded by WP_033360601.1.
- Sodium [periplasm] + 3-Methylbutanoic acid [periplasm] → Sodium [cytosol] + 3-Methylbutanoic acid [cytosol]. Na+/Isovalerate symport (periplasm), encoded by WP_033360601.1.
- H+ [periplasm] + 4-Hydroxybenzaldehyde [periplasm] → H+ [cytosol] + 4-Hydroxybenzaldehyde [cytosol]. 4-hydroxybenzoaldehyde transport in via proton symport  (periplasm), no gene assigned.
- H+ [periplasm] + 4-Hydroxyphenylacetate [periplasm] → H+ [cytosol] + 4-Hydroxyphenylacetate [cytosol]. 4 hydroxyphenylacetate transport in via proton symport periplasm, encoded by WP_033358839.1.
- Acetate [periplasm] + H+ [periplasm] ⇌ Acetate [cytosol] + H+ [cytosol]. Acetate reversible transport via proton symport (periplasm), encoded by WP_033360601.1.
- Acetate [periplasm] + Sodium [periplasm] ⇌ Acetate [cytosol] + Sodium [cytosol]. Na+/Acetate symport (periplasm), encoded by WP_033360601.1 or WP_033360606.1.
- ATP [cytosol] + H2O [cytosol] + D-Alanyl-D-alanine [periplasm] → ADP [cytosol] + D-Alanyl-D-alanine [cytosol] + H+ [cytosol] + Phosphate [cytosol]. D-alanyl-D-alanine (DalaDala) transport via ABC system (periplasm), no gene assigned.
- Allantoin [periplasm] + H+ [periplasm] ⇌ Allantoin [cytosol] + H+ [cytosol]. Allantoin transport in via proton symport (periplasm), encoded by WP_052386771.1.
- ATP [cytosol] + H2O [cytosol] + L-Arginine [periplasm] → ADP [cytosol] + L-Arginine [cytosol] + H+ [cytosol] + Phosphate [cytosol]. L-arginine transport via ABC system (periplasm) (EC 3.6.3.21), encoded by WP_033364731.1 and WP_063745736.1.
- Arsenite [cytosol] + ATP [cytosol] + H2O [cytosol] → ADP [cytosol] + H+ [cytosol] + Phosphate [cytosol] + Arsenite [periplasm]. Arsenite efflux via ATP hydrolysis (periplasm) (EC 3.6.3.16), encoded by WP_052386555.1.
- H+ [periplasm] + Arsenate [periplasm] ⇌ Arsenate [cytosol] + H+ [cytosol]. Arsenate reversible transport via symport (periplasm), encoded by WP_033363619.1.
- ATP [cytosol] + H2O [cytosol] + Butanesulfonate [periplasm] → ADP [cytosol] + Butanesulfonate [cytosol] + H+ [cytosol] + Phosphate [cytosol]. Butanesulfonate transport via ABC system (periplasm), no gene assigned.
- Butyrate (n-C4:0) [periplasm] + H+ [periplasm] ⇌ Butyrate (n-C4:0) [cytosol] + H+ [cytosol]. Butyrate transport via proton symport, reversible (periplasm), encoded by WP_033360601.1.
- Butyrate (n-C4:0) [periplasm] + Sodium [periplasm] → Butyrate (n-C4:0) [cytosol] + Sodium [cytosol]. Butyrate transport via sodium symport (periplasm), encoded by WP_033360601.1.
- ATP [cytosol] + H2O [cytosol] + Calcium [periplasm] → ADP [cytosol] + Calcium [cytosol] + H+ [cytosol] + Phosphate [cytosol]. Calcium transport via ABC system (periplasm) (EC 3.6.3.8), encoded by WP_033357089.1.
- ATP [cytosol] + H2O [cytosol] + Cys-Gly [periplasm] → ADP [cytosol] + Cys-Gly [cytosol] + H+ [cytosol] + Phosphate [cytosol]. L-Cysteinylglycine (Cys-Gly) transport via ABC system (periplasm), no gene assigned.
- CO2 [periplasm] ⇌ CO2 [cytosol]. CO2 transporter via diffusion (periplasm), spontaneous (no gene).
- ATP [cytosol] + H2O [cytosol] + Cu2+ [periplasm] → ADP [cytosol] + Cu2+ [cytosol] + H+ [cytosol] + Phosphate [cytosol]. Copper transport via ABC system (periplasm) (EC 3.6.3.4), encoded by WP_033358846.1 and WP_033364058.1 and WP_052386383.1.
- H+ [periplasm] + D Arabinose [cytosol] → H+ [cytosol] + D Arabinose [periplasm]. D-arabinose transport via proton antiport (periplasm), encoded by WP_033359707.1 or WP_081971069.1.
- ATP [cytosol] + H2O [cytosol] + Ethanesulfonate [periplasm] → ADP [cytosol] + Ethanesulfonate [cytosol] + H+ [cytosol] + Phosphate [cytosol]. Ethanesulfonate transport via ABC system (periplasm), encoded by WP_033360299.1 and WP_033360300.1 and WP_033360301.1.
- Ethanol [periplasm] ⇌ Ethanol [cytosol]. Ethanol reversible transport via diffusion (periplasm), spontaneous (no gene).
- ATP [cytosol] + CoA [cytosol] + H+ [periplasm] + Isobutyrate [periplasm] → AMP [cytosol] + H+ [cytosol] + Diphosphate [cytosol] + Isobutyryl-CoA [cytosol]. Fatty-acid--CoA ligase (isobutanoate transport via vectoral Co-A coupling), encoded by WP_033362788.1.
- ATP [cytosol] + CoA [cytosol] + Butyrate (n-C4:0) [periplasm] + H+ [periplasm] → AMP [cytosol] + Butanoyl-CoA [cytosol] + H+ [cytosol] + Diphosphate [cytosol]. Fatty-acid--CoA ligase (butanoate transport via vectoral Co-A coupling), encoded by WP_033362788.1.
- ATP [cytosol] + CoA [cytosol] + H+ [periplasm] + 3-Methylbutanoic acid [periplasm] → AMP [cytosol] + H+ [cytosol] + Diphosphate [cytosol] + Isovaleryl-CoA [cytosol]. Fatty-acid--CoA ligase (isovalerate transport via vectoral Co-A coupling), encoded by WP_033362788.1.
- ATP [cytosol] + Enterochelin [cytosol] + H2O [cytosol] → ADP [cytosol] + H+ [cytosol] + Phosphate [cytosol] + Enterochelin [periplasm]. Enterochelin transport2 via ABC system periplasm, encoded by WP_052386014.1.
- Enterochelin [cytosol] + H+ [periplasm] → H+ [cytosol] + Enterochelin [periplasm]. Enterochelin transport (secretion), encoded by WP_033364901.1 or WP_081971746.1.
- Phosphoenolpyruvate [cytosol] + D-Fructose [periplasm] → D-Fructose 1-phosphate [cytosol] + Pyruvate [cytosol]. D-fructose transport via PEP:Pyr PTS (periplasm), no gene assigned.
- H+ [periplasm] + Pyruvate [periplasm] ⇌ H+ [cytosol] + Pyruvate [cytosol]. Pyruvate reversible transport via proton symport (periplasm), encoded by WP_033360601.1.
- D-Fructuronate [periplasm] + H+ [periplasm] ⇌ D-Fructuronate [cytosol] + H+ [cytosol]. D-fructuronate transport via proton symport, reversible (periplasm), encoded by WP_033361207.1.
- ATP [cytosol] + H2O [cytosol] + D-Galactose [periplasm] → ADP [cytosol] + D-Galactose [cytosol] + H+ [cytosol] + Phosphate [cytosol]. D-galactose transport via ABC system (periplasm) (EC 3.6.3.17), encoded by (WP_033358997.1 and WP_033358998.1 and WP_033359196.1 and WP_081971857.1) or (WP_033358998.1 and WP_033359196.1 and WP_033367025.1 and WP_081971857.1).
- D-Galactose [periplasm] + H+ [periplasm] → D-Galactose [cytosol] + H+ [cytosol]. D-galactose transport in via proton symport (periplasm), encoded by WP_081971631.1.
- D-Galacturonate [periplasm] + H+ [periplasm] ⇌ D-Galacturonate [cytosol] + H+ [cytosol]. D-galacturonate transport via proton symport, reversible (periplasm), encoded by WP_081970233.1.
- ATP [cytosol] + H2O [cytosol] + D-Glucose [periplasm] → ADP [cytosol] + D-Glucose [cytosol] + H+ [cytosol] + Phosphate [cytosol]. D-glucose transport via ABC system (periplasm) (EC 3.6.3.17), encoded by WP_033359564.1 and WP_033361685.1 and WP_081970779.1 and WP_081970780.1.
- D-Gluconate [periplasm] + H+ [periplasm] ⇌ D-Gluconate [cytosol] + H+ [cytosol]. D-gluconate transport via proton symport, reversible (periplasm), encoded by WP_033361207.1.
- D-Glucose [periplasm] + H+ [periplasm] → D-Glucose [cytosol] + H+ [cytosol]. D-glucose transport in via proton symport (periplasm), encoded by WP_081971631.1.
- D-Glucuronate [periplasm] + H+ [periplasm] ⇌ D-Glucuronate [cytosol] + H+ [cytosol]. D-glucuronate transport via proton symport, reversible (periplasm), encoded by WP_081970233.1.
- L-Glutamate [periplasm] + H+ [periplasm] ⇌ L-Glutamate [cytosol] + H+ [cytosol]. L-glutamate transport via proton symport, reversible (periplasm), no gene assigned.
- Glycolate [periplasm] + H+ [periplasm] ⇌ Glycolate [cytosol] + H+ [cytosol]. Glycolate transport via proton symport, reversible (periplasm), encoded by WP_033360837.1.
- Glycolate [periplasm] + Sodium [periplasm] → Glycolate [cytosol] + Sodium [cytosol]. Glycolate transport via sodium symport (periplasm), encoded by WP_033360606.1.
- Glycerol [cytosol] ⇌ Glycerol [periplasm]. Glycerol transport via channel (periplasm), encoded by WP_033361791.1 (can also be spontaneous).
- H2O [periplasm] ⇌ H2O [cytosol]. H2O transport via diffusion (periplasm), encoded by WP_052386528.1 (can also be spontaneous).
- Hydrogen sulfide [cytosol] → Hydrogen sulfide [periplasm]. H2s transport (periplasm), spontaneous (no gene).
- H2 [periplasm] ⇌ H2 [cytosol]. Hydrogen transport diffusion (periplasm), spontaneous (no gene).
- H+ [periplasm] + Hexanoate (n-C6:0) [periplasm] ⇌ H+ [cytosol] + Hexanoate (n-C6:0) [cytosol]. Hexanoate transport via proton symport, reversible (periplasm), no gene assigned.
- ATP [cytosol] + H2O [cytosol] + L-Histidine [periplasm] → ADP [cytosol] + H+ [cytosol] + L-Histidine [cytosol] + Phosphate [cytosol]. L-histidine transport via ABC system (periplasm) (EC 3.6.3.21), encoded by (WP_033364731.1 and WP_063745736.1) or (WP_033356761.1 and WP_033356762.1 and WP_033356763.1 and WP_052386057.1 and WP_081970152.1).
- ATP [cytosol] + H2O [cytosol] + L-Isoleucine [periplasm] → ADP [cytosol] + H+ [cytosol] + L-Isoleucine [cytosol] + Phosphate [cytosol]. L-isoleucine transport via ABC system (periplasm), encoded by (WP_033356761.1 and WP_033356807.1 and WP_033358475.1 and WP_033366628.1 and WP_052386071.1) or (WP_033358474.1 and WP_033358475.1 and WP_033358478.1 and WP_033363048.1 and WP_033366626.1).
- Myo-Inositol [periplasm] + Sodium [periplasm] → Myo-Inositol [cytosol] + Sodium [cytosol]. Na+/myo-inositol symporter (periplasm), encoded by WP_033360556.1.
- H+ [periplasm] + Inosine [periplasm] ⇌ H+ [cytosol] + Inosine [cytosol]. Inosine transport in via proton symport (periplasm), no gene assigned.
- ATP [cytosol] + H2O [cytosol] + Isethionic acid [periplasm] → ADP [cytosol] + H+ [cytosol] + Isethionic acid [cytosol] + Phosphate [cytosol]. Isethionate transport via ABC system (periplasm), encoded by WP_033360299.1 and WP_033360300.1 and WP_033360301.1.
- Lactose [cytosol] + H+ [periplasm] → H+ [cytosol] + Lactose [periplasm]. Lactose transport via proton aniport (periplasm), encoded by WP_052387378.1 or WP_052387477.1 or WP_052388357.1 or WP_081971069.1.
- ATP [cytosol] + H2O [cytosol] + L-Leucine [periplasm] → ADP [cytosol] + H+ [cytosol] + L-Leucine [cytosol] + Phosphate [cytosol]. L-leucine transport via ABC system (periplasm), encoded by (WP_033356807.1 and WP_033358474.1 and WP_033358475.1 and WP_033358478.1) or (WP_033356761.1 and WP_033356762.1 and WP_033356763.1 and WP_052386057.1 and WP_081970152.1) or (WP_033356761.1 and WP_033356807.1 and WP_033358475.1 and WP_033366628.1 and WP_052386071.1) or (WP_033358474.1 and WP_033358475.1 and WP_033358478.1 and WP_033363048.1 and WP_033366626.1).
- Methanol [periplasm] ⇌ Methanol [cytosol]. Methanol reversible transport via diffusion (periplasm), spontaneous (no gene).
- H+ [periplasm] + Mn2+ [periplasm] → H+ [cytosol] + Mn2+ [cytosol]. Manganese (Mn+2) transport in via proton symport (periplasm), encoded by WP_081970278.1 or (WP_033358177.1 and WP_033358272.1 and WP_052386389.1).
- ATP [cytosol] + H2O [cytosol] + Methanesulfonate [periplasm] → ADP [cytosol] + H+ [cytosol] + Methanesulfonate [cytosol] + Phosphate [cytosol]. Methanesulfonate transport via ABC system (periplasm), encoded by WP_033360299.1 and WP_033360300.1 and WP_033360301.1.
- Formate [cytosol] + Oxalate [periplasm] ⇌ Oxalate [cytosol] + Formate [periplasm]. Oxalate:Formate antiporter (periplasm), no gene assigned.
- ATP [cytosol] + H2O [cytosol] + 1,2-didodecanoyl-sn-glycerol 3-phosphate [cytosol] → ADP [cytosol] + H+ [cytosol] + Phosphate [cytosol] + 1,2-didodecanoyl-sn-glycerol 3-phosphate [periplasm]. Phosphatidate transport via ABC system (n-C12:0, periplasm), encoded by WP_033361161.1 or WP_052386821.1.
- ATP [cytosol] + H2O [cytosol] + 1,2-ditetradecanoyl-sn-glycerol 3-phosphate [cytosol] → ADP [cytosol] + H+ [cytosol] + Phosphate [cytosol] + 1,2-ditetradecanoyl-sn-glycerol 3-phosphate [periplasm]. Phosphatidate transport via ABC system (n-C14:0, periplasm), encoded by WP_033361161.1 or WP_052386821.1.
- ATP [cytosol] + H2O [cytosol] + 1,2-ditetradec-7-enoyl-sn-glycerol 3-phosphate [cytosol] → ADP [cytosol] + H+ [cytosol] + Phosphate [cytosol] + 1,2-ditetradec-7-enoyl-sn-glycerol 3-phosphate [periplasm]. Phosphatidate transport via ABC system (n-C14:1, periplasm), encoded by WP_033361161.1 or WP_052386821.1.
- ATP [cytosol] + H2O [cytosol] + 1,2-dihexadecanoyl-sn-glycerol 3-phosphate [cytosol] → ADP [cytosol] + H+ [cytosol] + Phosphate [cytosol] + 1,2-dihexadecanoyl-sn-glycerol 3-phosphate [periplasm]. Phosphatidate transport via ABC system (n-C16:0, periplasm), encoded by WP_033361161.1 or WP_052386821.1.
- ATP [cytosol] + H2O [cytosol] + 1,2-dihexadec-9-enoyl-sn-glycerol 3-phosphate [cytosol] → ADP [cytosol] + H+ [cytosol] + Phosphate [cytosol] + 1,2-dihexadec-9-enoyl-sn-glycerol 3-phosphate [periplasm]. Phosphatidate transport via ABC system (n-C16:1, periplasm), encoded by WP_033361161.1 or WP_052386821.1.
- ATP [cytosol] + H2O [cytosol] + 1,2-dioctadecanoyl-sn-glycerol 3-phosphate [cytosol] → ADP [cytosol] + H+ [cytosol] + Phosphate [cytosol] + 1,2-dioctadecanoyl-sn-glycerol 3-phosphate [periplasm]. Phosphatidate transport via ABC system (n-C18:0, periplasm), encoded by WP_033361161.1 or WP_052386821.1.
- ATP [cytosol] + H2O [cytosol] + 1,2-dioctadec-11-enoyl-sn-glycerol 3-phosphate [cytosol] → ADP [cytosol] + H+ [cytosol] + Phosphate [cytosol] + 1,2-dioctadec-11-enoyl-sn-glycerol 3-phosphate [periplasm]. Phosphatidate transport via ABC system (n-C18:1, periplasm), encoded by WP_033361161.1 or WP_052386821.1.
- Sodium [periplasm] + Phenylacetic acid [periplasm] ⇌ Sodium [cytosol] + Phenylacetic acid [cytosol]. Phenylacetic acid transport via sodium symport MSF, no gene assigned.
- ATP [cytosol] + H2O [cytosol] + Phosphatidylethanolamine (didodecanoyl, n-C12:0) [cytosol] → ADP [cytosol] + H+ [cytosol] + Phosphate [cytosol] + Phosphatidylethanolamine (didodecanoyl, n-C12:0) [periplasm]. Phosphatidylethanolamine transport via ABC system (n-C12:0, periplasm), encoded by WP_033361161.1 or WP_033365810.1 or WP_052386821.1.
- ATP [cytosol] + H2O [cytosol] + Phosphatidylethanolamine (ditetradecanoyl, n-C14:0) [cytosol] → ADP [cytosol] + H+ [cytosol] + Phosphate [cytosol] + Phosphatidylethanolamine (ditetradecanoyl, n-C14:0) [periplasm]. Phosphatidylethanolamine transport via ABC system (n-C14:0, periplasm), encoded by WP_033361161.1 or WP_052386821.1.
- ATP [cytosol] + H2O [cytosol] + Phosphatidylethanolamine (ditetradec-7-enoyl, n-C14:1) [cytosol] → ADP [cytosol] + H+ [cytosol] + Phosphate [cytosol] + Phosphatidylethanolamine (ditetradec-7-enoyl, n-C14:1) [periplasm]. Phosphatidylethanolamine transport via ABC system (n-C14:1, periplasm), encoded by WP_033361161.1 or WP_052386821.1.
- ATP [cytosol] + H2O [cytosol] + Phosphatidylethanolamine (dihexadecanoyl, n-C16:0) [cytosol] → ADP [cytosol] + H+ [cytosol] + Phosphate [cytosol] + Phosphatidylethanolamine (dihexadecanoyl, n-C16:0) [periplasm]. Phosphatidylethanolamine transport via ABC system (n-C16:0, periplasm), encoded by WP_033361161.1 or WP_033365810.1 or WP_052386821.1.
- ATP [cytosol] + H2O [cytosol] + Phosphatidylethanolamine (dihexadec-9enoyl, n-C16:1) [cytosol] → ADP [cytosol] + H+ [cytosol] + Phosphate [cytosol] + Phosphatidylethanolamine (dihexadec-9enoyl, n-C16:1) [periplasm]. Phosphatidylethanolamine transport via ABC system (n-C16:1, periplasm), encoded by WP_033361161.1 or WP_033365810.1 or WP_052386821.1.
- ATP [cytosol] + H2O [cytosol] + Phosphatidylethanolamine (dioctadecanoyl, n-C18:0) [cytosol] → ADP [cytosol] + H+ [cytosol] + Phosphate [cytosol] + Phosphatidylethanolamine (dioctadecanoyl, n-C18:0) [periplasm]. Phosphatidylethanolamine transport via ABC system (n-C18:0, periplasm), encoded by WP_033361161.1 or WP_033365810.1 or WP_052386821.1.
- ATP [cytosol] + H2O [cytosol] + Phosphatidylethanolamine (dioctadec-11-enoyl, n-C18:1) [cytosol] → ADP [cytosol] + H+ [cytosol] + Phosphate [cytosol] + Phosphatidylethanolamine (dioctadec-11-enoyl, n-C18:1) [periplasm]. Phosphatidylethanolamine transport via ABC system (n-C18:1, periplasm), encoded by WP_033361161.1 or WP_033365810.1 or WP_052386821.1.
- ATP [cytosol] + H2O [cytosol] + Phosphatidylglycerol (didodecanoyl, n-C12:0) [cytosol] → ADP [cytosol] + H+ [cytosol] + Phosphate [cytosol] + Phosphatidylglycerol (didodecanoyl, n-C12:0) [periplasm]. Phosphatidylglycerol transport via ABC system (n-C12:0, periplasm), encoded by WP_033361161.1 or WP_052386821.1.
- ATP [cytosol] + H2O [cytosol] + Phosphatidylglycerol (ditetradecanoyl, n-C14:0) [cytosol] → ADP [cytosol] + H+ [cytosol] + Phosphate [cytosol] + Phosphatidylglycerol (ditetradecanoyl, n-C14:0) [periplasm]. Phosphatidylglycerol transport via ABC system (n-C14:0, periplasm), encoded by WP_033361161.1 or WP_052386821.1.
- ATP [cytosol] + H2O [cytosol] + Phosphatidylglycerol (ditetradec-7-enoyl, n-C14:1) [cytosol] → ADP [cytosol] + H+ [cytosol] + Phosphate [cytosol] + Phosphatidylglycerol (ditetradec-7-enoyl, n-C14:1) [periplasm]. Phosphatidylglycerol transport via ABC system (n-C14:1, periplasm), encoded by WP_033361161.1 or WP_052386821.1.
- ATP [cytosol] + H2O [cytosol] + Phosphatidylglycerol (dihexadecanoyl, n-C16:0) [cytosol] → ADP [cytosol] + H+ [cytosol] + Phosphate [cytosol] + Phosphatidylglycerol (dihexadecanoyl, n-C16:0) [periplasm]. Phosphatidylglycerol transport via ABC system (n-C16:0, periplasm), encoded by WP_033361161.1 or WP_052386821.1.
- ATP [cytosol] + H2O [cytosol] + Phosphatidylglycerol (dihexadec-9-enoyl, n-C16:1) [cytosol] → ADP [cytosol] + H+ [cytosol] + Phosphate [cytosol] + Phosphatidylglycerol (dihexadec-9-enoyl, n-C16:1) [periplasm]. Phosphatidylglycerol transport via ABC system (n-C16:1, periplasm), encoded by WP_033361161.1 or WP_052386821.1.
- ATP [cytosol] + H2O [cytosol] + Phosphatidylglycerol (dioctadecanoyl, n-C18:0) [cytosol] → ADP [cytosol] + H+ [cytosol] + Phosphate [cytosol] + Phosphatidylglycerol (dioctadecanoyl, n-C18:0) [periplasm]. Phosphatidylglycerol transport via ABC system (n-C18:0, periplasm), encoded by WP_033361161.1 or WP_052386821.1.
- ATP [cytosol] + H2O [cytosol] + Phosphatidylglycerol (dioctadec-11-enoyl, n-C18:1) [cytosol] → ADP [cytosol] + H+ [cytosol] + Phosphate [cytosol] + Phosphatidylglycerol (dioctadec-11-enoyl, n-C18:1) [periplasm]. Phosphatidylglycerol transport via ABC system (n-C18:1, periplasm), encoded by WP_033361161.1 or WP_052386821.1.
- ATP [cytosol] + H2O [cytosol] + Phosphatidylglycerophosphate (didodecanoyl, n-C12:0) [cytosol] → ADP [cytosol] + H+ [cytosol] + Phosphate [cytosol] + Phosphatidylglycerophosphate (didodecanoyl, n-C12:0) [periplasm]. Phosphatidylglycerophosphate transport via ABC system (n-C12:0, periplasm), encoded by WP_033361161.1 or WP_033365810.1 or WP_052386821.1.
- ATP [cytosol] + H2O [cytosol] + Phosphatidylglycerophosphate (ditetradecanoyl, n-C14:0) [cytosol] → ADP [cytosol] + H+ [cytosol] + Phosphate [cytosol] + Phosphatidylglycerophosphate (ditetradecanoyl, n-C14:0) [periplasm]. Phosphatidylglycerophosphate transport via ABC system (n-C14:0, periplasm), encoded by WP_033361161.1 or WP_052386821.1.
- ATP [cytosol] + H2O [cytosol] + Phosphatidylglycerophosphate (ditetradec-7-enoyl, n-C14:1) [cytosol] → ADP [cytosol] + H+ [cytosol] + Phosphate [cytosol] + Phosphatidylglycerophosphate (ditetradec-7-enoyl, n-C14:1) [periplasm]. Phosphatidylglycerophosphate transport via ABC system (n-C14:1, periplasm), encoded by WP_033361161.1 or WP_052386821.1.
- ATP [cytosol] + H2O [cytosol] + Phosphatidylglycerophosphate (dihexadecanoyl, n-C16:0) [cytosol] → ADP [cytosol] + H+ [cytosol] + Phosphate [cytosol] + Phosphatidylglycerophosphate (dihexadecanoyl, n-C16:0) [periplasm]. Phosphatidylglycerophosphate transport via ABC system (n-C16:0, periplasm), encoded by WP_033361161.1 or WP_033365810.1 or WP_052386821.1.
- ATP [cytosol] + H2O [cytosol] + Phosphatidylglycerophosphate (dihexadec-9-enoyl, n-C16:1) [cytosol] → ADP [cytosol] + H+ [cytosol] + Phosphate [cytosol] + Phosphatidylglycerophosphate (dihexadec-9-enoyl, n-C16:1) [periplasm]. Phosphatidylglycerophosphate transport via ABC system (n-C16:1, periplasm), encoded by WP_033361161.1 or WP_033365810.1 or WP_052386821.1.
- ATP [cytosol] + H2O [cytosol] + Phosphatidylglycerophosphate (dioctadecanoyl, n-C18:0) [cytosol] → ADP [cytosol] + H+ [cytosol] + Phosphate [cytosol] + Phosphatidylglycerophosphate (dioctadecanoyl, n-C18:0) [periplasm]. Phosphatidylglycerophosphate transport via ABC system (n-C18:0, periplasm), encoded by WP_033361161.1 or WP_033365810.1 or WP_052386821.1.
- ATP [cytosol] + H2O [cytosol] + Phosphatidylglycerophosphate (dioctadec-11-enoyl, n-C18:1) [cytosol] → ADP [cytosol] + H+ [cytosol] + Phosphate [cytosol] + Phosphatidylglycerophosphate (dioctadec-11-enoyl, n-C18:1) [periplasm]. Phosphatidylglycerophosphate transport via ABC system (n-C18:1, periplasm), encoded by WP_033361161.1 or WP_033365810.1 or WP_052386821.1.
- ATP [cytosol] + H2O [cytosol] + Protoheme [cytosol] → ADP [cytosol] + H+ [cytosol] + Phosphate [cytosol] + Protoheme [periplasm]. Protoheme transport via ABC system (periplasm) (EC 3.6.3.41), no gene assigned.
- H2O [cytosol] + Diphosphate [cytosol] → 2 Phosphate [cytosol] + H+ [periplasm]. Inorganic diphosphatase (one proton translocation) (periplasm) (EC 3.6.1.1), encoded by WP_033363232.1.
- H+ [periplasm] + Propionate (n-C3:0) [periplasm] → H+ [cytosol] + Propionate (n-C3:0) [cytosol]. H+/Propionate symporter (periplasm), encoded by WP_033360601.1.
- Sodium [periplasm] + Propionate (n-C3:0) [periplasm] → Sodium [cytosol] + Propionate (n-C3:0) [cytosol]. Na+/Propionate symporter (periplasm), encoded by WP_033360601.1.
- ATP [cytosol] + H2O [cytosol] + L-Proline [periplasm] → ADP [cytosol] + H+ [cytosol] + Phosphate [cytosol] + L-Proline [cytosol]. L-proline transport via ABC system (periplasm), encoded by WP_033356761.1 and WP_033356762.1 and WP_033356763.1 and WP_052386057.1 and WP_081970152.1.
- H+ [periplasm] + L-Proline [periplasm] ⇌ H+ [cytosol] + L-Proline [cytosol]. L-proline reversible transport via proton symport (periplasm), no gene assigned.
- H+ [periplasm] + Putrescine [periplasm] → H+ [cytosol] + Putrescine [cytosol]. Putrescine transport in via proton symport, encoded by WP_081970965.1.
- Sodium [periplasm] + Pyruvate [periplasm] → Sodium [cytosol] + Pyruvate [cytosol]. Pyruvate transport via sodium symport, encoded by WP_033360601.1.
- ATP [cytosol] + H2O [cytosol] + D-Ribose [periplasm] → ADP [cytosol] + H+ [cytosol] + Phosphate [cytosol] + D-Ribose [cytosol]. D-ribose transport via ABC system (periplasm) (EC 3.6.3.17), encoded by WP_052387945.1 or (WP_033358997.1 and WP_033358998.1 and WP_081971857.1) or (WP_033358997.1 and WP_033358998.1 and WP_033359196.1 and WP_081971857.1) or (WP_033358998.1 and WP_033359196.1 and WP_033367025.1 and WP_081971857.1).
- ATP [cytosol] + H2O [cytosol] + Salmochelin-S4 [cytosol] → ADP [cytosol] + H+ [cytosol] + Phosphate [cytosol] + Salmochelin-S4 [periplasm]. Salmochelin S4 transport via ABC system periplasm, encoded by WP_052386014.1.
- Phosphoenolpyruvate [cytosol] + Salicin [periplasm] → Pyruvate [cytosol] + Salicin 6-phosphate [cytosol]. Salicin transport via PEPPyr  periplasm, no gene assigned.
- ATP [cytosol] + H2O [cytosol] + Sulfoacetate [periplasm] → ADP [cytosol] + H+ [cytosol] + Phosphate [cytosol] + Sulfoacetate [cytosol]. Sulfoacetate transport via ABC system (periplasm), no gene assigned.
- D-tartrate [periplasm] ⇌ D-tartrate [cytosol]. D Tartrate facilitated transport periplasm, no gene assigned.
- ATP [cytosol] + H2O [cytosol] + Taurine [periplasm] → ADP [cytosol] + H+ [cytosol] + Phosphate [cytosol] + Taurine [cytosol]. Taurine transport via ABC system (periplasm) (EC 3.6.3.36), encoded by WP_033360299.1 and WP_033360300.1 and WP_033360301.1.
- Toluene [periplasm] ⇌ Toluene [cytosol]. Toluene transport via diffusion, no gene assigned.
- H+ [periplasm] + 4-Hydroxybenzoate [periplasm] ⇌ 4-Hydroxybenzoate [cytosol] + H+ [cytosol]. UHBZ1t LPAREN pp RPAREN, no gene assigned.
- Urea [periplasm] ⇌ Urea [cytosol]. Urea transport via facilitate diffusion (periplasm), encoded by WP_033361791.1.
- H+ [periplasm] + Uridine [periplasm] ⇌ H+ [cytosol] + Uridine [cytosol]. Uridine transport in via proton symport (periplasm), no gene assigned.
- ATP [cytosol] + H2O [cytosol] + L-Valine [periplasm] → ADP [cytosol] + H+ [cytosol] + Phosphate [cytosol] + L-Valine [cytosol]. L-valine transport via ABC system (periplasm), encoded by (WP_033356761.1 and WP_033356807.1 and WP_033358475.1 and WP_033366628.1 and WP_052386071.1) or (WP_033358474.1 and WP_033358475.1 and WP_033358478.1 and WP_033363048.1 and WP_033366626.1).
- H+ [periplasm] + Vanillin [periplasm] ⇌ H+ [cytosol] + Vanillin [cytosol]. Vanillinproton symport transport, no gene assigned.
- H+ [periplasm] + Xanthosine [periplasm] ⇌ H+ [cytosol] + Xanthosine [cytosol]. Xanthosine transport via proton symport (periplasm), no gene assigned.
- L-Arabinose [periplasm] + H+ [periplasm] ⇌ L-Arabinose [cytosol] + H+ [cytosol]. L-arabinose transport via proton symport (periplasm), no gene assigned.
- L-Arabinose [cytosol] + H+ [periplasm] → H+ [cytosol] + L-Arabinose [periplasm]. L-arabinose transport via proton antiport (periplasm), encoded by WP_081971069.1.
- ATP [cytosol] + H2O [cytosol] + L-Cysteine [periplasm] → ADP [cytosol] + L-Cysteine [cytosol] + H+ [cytosol] + Phosphate [cytosol]. L-cysteine uptake via ABC system (periplasm) (EC 3.6.3.21), encoded by WP_033360331.1 and WP_033364731.1 and WP_063745736.1.
- L-Cysteine [cytosol] → L-Cysteine [periplasm]. L-cysteine export via facilitated transport, encoded by WP_033356925.1.
- ATP [cytosol] + Reduced glutathione [cytosol] + H2O [cytosol] → ADP [cytosol] + H+ [cytosol] + Phosphate [cytosol] + Reduced glutathione [periplasm]. Glutathione export via ABC system (cytoplasm to periplasm), encoded by WP_033363885.1.
- ATP [cytosol] + H2O [cytosol] + Reduced glutathione [periplasm] → ADP [cytosol] + Reduced glutathione [cytosol] + H+ [cytosol] + Phosphate [cytosol]. Reduced glutathione via ABC system (periplasm), encoded by (WP_033361143.1 and WP_033361236.1 and WP_033362136.1 and WP_052387362.1) or (WP_033361143.1 and WP_033361236.1 and WP_033363921.1 and WP_052387362.1).
- ATP [cytosol] + H2O [cytosol] + L-Lysine [periplasm] → ADP [cytosol] + H+ [cytosol] + L-Lysine [cytosol] + Phosphate [cytosol]. L-lysine transport via ABC system (periplasm) (EC 3.6.3.21), encoded by WP_033364731.1 and WP_063745736.1.
- L-Lysine [cytosol] + H+ [periplasm] → H+ [cytosol] + L-Lysine [periplasm]. L-lysine transport out via proton antiport (cytoplasm to periplasm), encoded by WP_052387625.1.
- H+ [periplasm] + Melibiose [periplasm] → H+ [cytosol] + Melibiose [cytosol]. Melibiose transport in via symport (periplasm), encoded by WP_033359352.1.
- Melibiose [cytosol] + H+ [periplasm] → H+ [cytosol] + Melibiose [periplasm]. Melibiose transport in via antiport (periplasm), encoded by WP_081971069.1.
- ATP [cytosol] + H2O [cytosol] + L-Threonine [periplasm] → ADP [cytosol] + H+ [cytosol] + Phosphate [cytosol] + L-Threonine [cytosol]. L-threonine transport via ABC system (periplasm), encoded by WP_033356761.1 and WP_033356807.1 and WP_033358475.1 and WP_033366628.1 and WP_052386071.1.
- L-Threonine [cytosol] + H+ [periplasm] → H+ [cytosol] + L-Threonine [periplasm]. L-threonine efflux transport via proton antiport (periplasm), encoded by WP_052386536.1.

Genes: WP_033360601.1, WP_033358839.1, WP_033360606.1, WP_052386771.1, WP_081971069.1, WP_033364731.1, WP_063745736.1, WP_052386555.1, WP_033363619.1, WP_033357089.1, WP_033358846.1, WP_033364058.1, WP_052386383.1, WP_033360331.1, WP_033356925.1, WP_033359707.1, WP_033360299.1, WP_033360300.1, WP_033360301.1, WP_033362788.1, WP_052386014.1, WP_033364901.1, WP_081971746.1, WP_033361207.1, WP_033358997.1, WP_033358998.1, WP_033359196.1, WP_081971857.1, WP_033367025.1, WP_081971631.1, WP_081970233.1, WP_033359564.1, WP_033361685.1, WP_081970779.1, WP_081970780.1, WP_033360837.1, WP_033361791.1, WP_033363885.1, WP_033361143.1, WP_033361236.1, WP_033362136.1, WP_052387362.1, WP_033363921.1, WP_052386528.1, WP_033356761.1, WP_033356762.1, WP_033356763.1, WP_052386057.1, WP_081970152.1, WP_033356807.1, WP_033358475.1, WP_033366628.1, WP_052386071.1, WP_033358474.1, WP_033358478.1, WP_033363048.1, WP_033366626.1, WP_033360556.1, WP_052387378.1, WP_052387477.1, WP_052388357.1, WP_052387625.1, WP_033359352.1, WP_081970278.1, WP_033358177.1, WP_033358272.1, WP_052386389.1, WP_033361161.1, WP_052386821.1, WP_033365810.1, WP_033363232.1, WP_081970965.1, WP_052387945.1, WP_052386536.1